Organism: Candidatus Brocadia fulgida. Proteins placed by automatic annotation (unreviewed entries).

Sub-pathway: thiamine phosphate from 4-amino-2-methyl-5-diphosphomethylpyrimidine and 4-methyl-5-(2-phosphoethyl)-thiazole
Step 1 of 1: thiamine phosphate synthase (EC 2.5.1.3). Genes: thiE (BROFUL_00260, A0A0M2V1I9)
  2-[(2R,5Z)-2-carboxy-4-methylthiazol-5(2H)-ylidene]ethyl phosphate + 4-amino-2-methyl-5-(diphosphooxymethyl)pyrimidine + 2 H(+) = thiamine phosphate + CO2 + diphosphate [RHEA:47844]
  2-(2-carboxy-4-methylthiazol-5-yl)ethyl phosphate + 4-amino-2-methyl-5-(diphosphooxymethyl)pyrimidine + 2 H(+) = thiamine phosphate + CO2 + diphosphate [RHEA:47848]
  4-methyl-5-(2-phosphooxyethyl)-thiazole + 4-amino-2-methyl-5-(diphosphooxymethyl)pyrimidine + H(+) = thiamine phosphate + diphosphate [RHEA:22328]

Sub-pathway: thiamine diphosphate from thiamine phosphate
Step 1 of 1: thiamine-phosphate kinase (EC 2.7.4.16). Genes: thiL (BROFUL_03119, A0A0M2URB3)
  thiamine phosphate + ATP = thiamine diphosphate + ADP [RHEA:15913]

Not placed at a step:
Member: thiazole synthase (EC 2.8.1.10). Genes: thiG (BROFUL_00013, A0A0M2V084)
  [ThiS sulfur-carrier protein]-C-terminal-Gly-aminoethanethioate + 2-iminoacetate + 1-deoxy-D-xylulose 5-phosphate = [ThiS sulfur-carrier protein]-C-terminal Gly-Gly + 2-[(2R,5Z)-2-carboxy-4-methylthiazol-5(2H)-ylidene]ethyl phosphate + 2 H2O + H(+) [RHEA:26297]

Pathway: thiamine diphosphate biosynthesis (cofactor biosynthesis) in Candidatus Brocadia fulgida.
